IgSF CAM signaling - Cricetulus griseus (Chinese hamster)
KEGG pathway cge04517
Organism: Cricetulus griseus (Chinese hamster) (Eukaryotes > Animals > Mammals > Rodents)
Derived from the reference map by orthology, which does not show that the pathway is active here.

Interactions and regulation (reference wiring, genes placed by orthology):
- Nrcam binds Nrcam.
- Nrcam activates the complex of Nrp2 + Plxna4 group (Plxna4, Plxna1, Plxna3, Plxna2), Ank2/Ank3/118239462 [ANK3], Ezr and Kcnq2/107977672 [KCNQ3].
- Ank2/Ank3/118239462 [ANK3] binds Sptbn1 group (Sptbn1, Sptbn4, Sptbn5, Sptan1, Sptbn2).
- Ezr binds Actb/Actg1/113834584 [ACTB_G1].
- F11r binds F11r.
- F11r activates Afdn, Rapgef6/Rapgef2, the complex of Pard3 + Pard6b/Pard6a + Prkci and Tjp1/107976993 [TJP2].
- Rapgef6/Rapgef2 activates Rap1a/Rap1b.
- Afdn activates Rap1a/Rap1b.
- Nfasc binds Nrcam.
- Cntn2/100759179 [CNTN1] binds Nrcam.
- Gldn binds Nrcam.
- Ntn1 binds Dcc.
- Dcc activates Ptk2, Nck1, Pak1 and Plcg1/Plcg2.
- Ptk2 activates Fyn/Src.
- Fyn/Src activates Rhoa/100757042 [RHOA].
- Plcg1/Plcg2 activates D-myo-Inositol 1,4,5-trisphosphate.
- Pak1 activates Cdc42 and Rac1/113837706 [RAC1].
- Nck1 activates Cdc42 and Rac1/113837706 [RAC1].
- Ntn1 binds the complex of Unc5b group (Unc5b, Unc5c, Unc5d, Unc5a) + Dcc.
- The complex of Unc5b group + Dcc activates Ptpn11.
- Src activates the complex of Unc5b group + Dcc by phosphorylation.
- Ptk2 activates the complex of Unc5b group + Dcc by phosphorylation.
- Itga5/Itgb3 binds F11r.
- Itgal/Itgb2 binds F11r.
- Jam2/Jam3 binds Jam2.
- Jam2 activates the complex of Pard3 + Pard6b/Pard6a + Prkci and Tjp1/107976993 [TJP2].
- Itga4/Itgb1 binds Jam2.
- Jam2/Jam3 binds Jam3.
- Jam3 activates the complex of Pard3 + Pard6b/Pard6a + Prkci and Tjp1/107976993 [TJP2].
- Cxadr binds Jam3.
- Itgam/Itgb2 binds Jam3.
- L1cam binds L1cam.
- L1cam activates Kdr, Fgfr1, the complex of Nrp1 + Plxna4 group, Ank2/Ank3/118239462 [ANK3], Ezr and Map2.
- Map2 binds Tuba1c group (Tuba1c, Tuba1a, Tuba1b, Tuba8, Tubal3, Tuba4a, Tubb4b, Tubb, Tubb6, Tubb4a, Tubb1, 100762888 [TUBA], 100765599 [TUBA], 100767630 [TUBA], 113832602 [TUBA], 100758633 [TUBB], 100760055 [TUBB], 100761889 [TUBB]).
- Cntn2/100759179 [CNTN1] binds L1cam.
- Gldn binds Nfasc.
- Nfasc activates Ank2/Ank3/118239462 [ANK3], Ezr and Scn8a.
- Slit1/100752994 [SLIT2] binds Robo1/Robo2.
- Robo1/Robo2 activates Srgap1/Srgap2/Srgap3 and Abl1.
- Robo1/Robo2 inhibits Akt3/Akt2/Akt1.
- Abl1 inhibits Ctnnb1 by phosphorylation.
- Ctnnb1 binds Cdh2.
- Srgap1/Srgap2/Srgap3 inhibits Cdc42 and Rhoa/100757042 [RHOA].
- Akt3/Akt2/Akt1 inhibits Gsk3b by phosphorylation.
- Gsk3b inhibits Ctnnb1 by phosphorylation.
- Robo3 activates Robo1/Robo2.
- Itgax/Itgb2 binds Jam3.
- Itga5/Itgb3 binds Jam3.
- Igsf5 binds Igsf5.
- Igsf5 activates Magi1.
- Jaml/Jam3 binds Cxadr.
- Cxadr activates Tjp1, Mpdz, Magi1 and Rapgef6.
- Magi1 activates Rap1a/Rap1b.
- Rapgef6 activates Rap1a/Rap1b.
- Cxadr binds Cxadr.
- Nrcam binds Nfasc.
- The complex of Cntnap1 + 100759179 [CNTN1] binds Nfasc.
- 100752994 [SLIT2] binds Robo2.
- Robo2 inhibits Nck1.
- Robo2 activates Srgap1/Srgap2/Srgap3.
- Srgap1/Srgap2/Srgap3 inhibits the complex of Myh10 group (Myh10, Myh14, Myh9, 100771006 [MYH9s]) + Myl9 group (Myl9, Myl6, Myl6b, 100773545 [MYL12], 100773835 [MYL12], 100754174 [MYL6], 103163795 [MYL6]).
- Nck1 activates the complex of Wasl + Pak4 group (Pak4, Pak1, Pak2, Pak3, Pak5, 100758984 [PAK6]).
- The complex of Wasl + Pak4 group activates Actb/Actg1/113834584 [ACTB_G1].
- Nphs1 activates Nck1.
- Esam binds Esam.
- Esam activates Magi1.
- Clmp binds Clmp.
- Clmp activates Tjp1.
- Jaml binds Jaml.
- Cxadr binds Jaml.
- 100759179 [CNTN1] binds 100759179 [CNTN1].
- 100759179 [CNTN1] activates Epb41l3/Epb41l1/Epb41l2 and Fyn.
- Epb41l3/Epb41l1/Epb41l2 binds Sptan1/Sptbn2.
- Nfasc binds 100759179 [CNTN1].
- L1cam binds 100759179 [CNTN1].
- Nrcam binds 100759179 [CNTN1].
- Ptprz1 binds 100759179 [CNTN1].
- Cntn2 binds Cntn2.
- Cntn2 activates Epb41l3/Epb41l1/Epb41l2, Kcna1 group (Kcna1, Kcna2, Kcna4, Kcna6) and Lyn.
- Cntnap1 activates 100759179 [CNTN1].
- 100752994 [SLIT2] binds the complex of Robo1 + 100752993 [ROBO4].
- The complex of Robo1 + 100752993 [ROBO4] activates Unc5b group, Cdc42, Pxn and Git1.
- Unc5b group inhibits Kdr.
- Git1 inhibits Arf6.
- Arf6 activates Rac1/113837706 [RAC1].
- Pxn inhibits Arf6.
- Cdc42 activates Baiap2.
- Baiap2 indirectly activates Actb/Actg1/113834584 [ACTB_G1].
- Slit3 binds the complex of Robo1 + 100752993 [ROBO4].
- Itga4/Itgb1 binds Jaml.
- Ptprd/Ptprf/Ptprs binds Ptprd/Ptprf/Ptprs.
- Ptprd/Ptprf/Ptprs activates Ppfia4 group (Ppfia4, Ppfia3, Ppfia1, 100752430 [PPFIA]), the complex of Caskin2/Caskin1 + Cask and Trio.
- Ppfia4 group activates Erc1, Rims1, Git1 and Grip1/Grip2.
- Trio activates Rhoa/100757042 [RHOA] and Rac1/113837706 [RAC1].
- Lrfn5/Lrfn4 binds Ptprd/Ptprf/Ptprs.
- Lrrc4b binds Ptprd/Ptprf/Ptprs.
- 100765202 [LRRC4C] binds Ptprf.
- Ncam2/Ncam1 binds Cntn2.
- L1cam binds Cntn2.
- Nrcam binds Cntn2.
- App binds Cntn2.
- Ptprz1 binds Cntn2.
- Cntnap2 activates Cntn2.
- Nphs1 binds Nphs1 and Kirrel3/Kirrel2/Kirrel1.
- Kirrel3/Kirrel2/Kirrel1 activates Cd2ap, Tjp1, Nck1/Nck2, the complex of Pard3 + Pard6b/Pard6a + Prkci and Cask.
- Nck1/Nck2 indirectly activates Wasl.
- Wasl indirectly activates Arpc5l group (Arpc5l, Arpc5, Arpc4, Arpc3, Arpc1b, Arpc1a, Actr3b, Actr3, Actr2, Arpc2, 100769123 [ARPC1A_B], 100762101 [ACTR2], 100763848 [ACTR2], 113837597 [ACTR2], 118237649 [ACTR2]).
- Arpc5l group activates Actb/Actg1/113834584 [ACTB_G1].
- Tjp1 indirectly activates Magi1/Magi2.
- Magi1/Magi2 activates Actb/Actg1/113834584 [ACTB_G1].
- Cd2ap indirectly activates Nphs2.
- Nphs2 activates Trpc6 and Actb/Actg1/113834584 [ACTB_G1].
- Nphs1 activates Cd2ap, Tjp1, Nck1/Nck2 and the complex of Pard3 + Pard6b/Pard6a + Prkci.
- Kirrel3/Kirrel2/Kirrel1 binds Nphs1 and Kirrel3/Kirrel2/Kirrel1.
- Ntrk3 binds Ptprs.
- Ptprs activates Ctnnb1 by dephosphorylation.
- Ctnnb1 binds Cdh1.
- Slitrk1 group (Slitrk1, Slitrk5, Slitrk6, Slitrk2) binds Ptprs.
- Il1rapl1 binds Ptprd.
- Ptprd activates Mtss2/Mtss1.
- Il1rap binds Ptprd.
- Nlgn3 group (Nlgn3, Nlgn2, Nlgn1, 113837845 [NLGN]) binds Ptprd.
- Mpz binds Mpz.
- Mpz activates 100761100 [PMP2], Pmp22 and Mbp.
- Fga/Fgb/Fgg binds Icam1.
- Icam1 indirectly activates Prkca/Prkcb/Prkcg via Calcium cation.
- Icam1 indirectly activates Rhoa group (Rhoa, Rac1, 100757042 [RHOA], 113837706 [RAC1]).
- Icam1 activates Msn/Rdx/Ezr and Actn1/Actn4.
- Rhoa group indirectly activates Ptk2, Bcar1, Pxn and Mylk2 group (Mylk2, Mylk4, Mylk, Mylk3).
- Rhoa group activates Msn/Rdx/Ezr and Actn1/Actn4.
- Actn1/Actn4 binds Actb/Actg1/113834584 [ACTB_G1].
- Msn/Rdx/Ezr binds Actb/Actg1/113834584 [ACTB_G1].
- Prkca/Prkcb/Prkcg indirectly activates Mapk14 group (Mapk14, Mapk12, Mapk11, Mapk13), Mapk9/Mapk8/100754361 [JNK] and Mapk3/Mapk1.
- Itgam/Itgb2 binds Icam1 and Icam2.
- Icam2 activates Msn/Rdx/Ezr and Actn1/Actn4.
- Itgal/Itgb2 binds Icam1 and Icam2.
- Slitrk1/Slitrk3/Slitrk2 binds Ptprd.
- Nectin3/Nectin1/Nectin4 binds Nectin1.
- Nectin1 activates Afdn.
- Afdn activates Lmo7, Ssx2ip, Actn1/Actn4, Sorbs1, Vcl and Cdc42.
- Ssx2ip activates Actb/Actg1/113834584 [ACTB_G1].
- Lmo7 activates Actb/Actg1/113834584 [ACTB_G1].
- Actn1/Actn4 activates Actb/Actg1/113834584 [ACTB_G1].
- Cdc42 indirectly activates Iqgap1.
- Rap1a/Rap1b indirectly activates Iqgap1.
- Sorbs1 activates Actb/Actg1/113834584 [ACTB_G1].
- Vcl activates Actb/Actg1/113834584 [ACTB_G1].
- Cd96 binds Nectin1.
- Nectin3/Nectin2 binds Nectin2.
- Nectin2 activates Afdn.
- Tigit binds Nectin2.
- GD1b/D-Galactosyl-N-acetyl-D-galactosaminyl-(N-acetylneuraminyl)-D-galactosyl-D-glucosylceramide/N-Acetylneuraminyl-D-galactosyl-N-acetyl-D-galactosaminyl-(N-acetylneuraminyl)-D-galactosyl-D-glucosylceramide binds 113831770 [MAG].
- 113831770 [MAG] activates Tuba1c group and Dynll2 group (Dynll2, 100755644 [DYNLL], 100755794 [DYNLL], 100770402 [DYNLL], 103159222 [DYNLL]).
- 100755286 [CLEC4L_M] group (100755286 [CLEC4L_M], 100755579 [CLEC4L_M], 100756903 [CLEC4L_M], 100770076 [CLEC4L_M], 100772951 [CLEC4L_M], 100773244 [CLEC4L_M], 100773525 [CLEC4L_M], 100773817 [CLEC4L_M]) binds Icam2.
- Slamf1 binds Slamf1.
- Slamf1 activates Sh2d1a, Sh2d1b, Ptpn6/Ptpn11, Inpp5d and Csk.
- Sh2d1a activates Fyn/Lck.
- Fyn/Lck activates Prkcq and Inpp5d by phosphorylation.
- Inpp5d indirectly activates Dok1/Dok2.
- Dok1/Dok2 indirectly activates Rasa1.
- Sh2d1b activates Fyn.
- Fyn activates Plcg1/Plcg2 by phosphorylation.
- Plcg1/Plcg2 indirectly activates Calcium cation.
- Plcg1/Plcg2 indirectly activates Mapk3/Mapk1.
- Cd244 binds Cd48.
- Cd48 activates Sh2d1a, Sh2d1b, Ptpn6/Ptpn11, Inpp5d and Csk.
- Cd226 binds Nectin2.
- Nectin3 group (Nectin3, Nectin1, Nectin2, Nectin4, 100774974 [PVR]) binds Nectin3.
- Nectin3 activates Afdn.
- Tigit binds Nectin3.
- Nectin1/Nectin4 binds Nectin4.
- Nectin4 activates Afdn.
- Cadm1 group (Cadm1, Cadm2, Cadm3, Nectin1, 113837349 [CADM4]) binds Cadm3.
- Cadm3 activates Cask, Mpp3/Mpp7/Pals2 and Epb41l3/Epb41l1/Epb41l2.
- Mpp3/Mpp7/Pals2 indirectly activates Actb/Actg1/113834584 [ACTB_G1].
- Cask indirectly activates Actb/Actg1/113834584 [ACTB_G1].
- Epb41l3/Epb41l1/Epb41l2 indirectly activates Actb/Actg1/113834584 [ACTB_G1].
- Cadm2 group (Cadm1, Cadm2, Nectin3, Cadm3) binds Cadm1.
- Cadm1 activates Cask, Mpp3/Mpp7/Pals2 and Epb41l3/Epb41l1/Epb41l2.
- Cd2 binds Cd48.
- Cd48 binds Cd244.
- Cd244 activates Sh2d1a, Sh2d1b, Ptpn6/Ptpn11, Inpp5d and Csk.
- Cd84 binds Cd84.
- Cd84 activates Sh2d1a, Sh2d1b, Ptpn6/Ptpn11, Inpp5d and Csk.
- Slamf6 binds Slamf6.
- Slamf6 activates Sh2d1a, Sh2d1b, Ptpn6/Ptpn11, Inpp5d and Csk.
- Slamf7 binds Slamf7.
- Slamf7 activates Sh2d1a, Sh2d1b, Ptpn6/Ptpn11, Inpp5d and Csk.
- Nectin2/100774974 [PVR] binds Cd226.
- Cd226 activates the complex of Itgal/Itgb2 + Fyn and Grb2.
- Grb2 activates Lcp2.
- Grb2 indirectly activates Pik3r1 group (Pik3r1, Pik3r2, Pik3ca, Pik3cb, Pik3cd, 100774067 [PIK3R1_2_3]).
- Pik3r1 group indirectly activates Akt3/Akt2/Akt1.
- Akt3/Akt2/Akt1 inhibits Foxo1 by phosphorylation.
- Lcp2 indirectly activates Vav2/Vav1/Vav3.
- Vav2/Vav1/Vav3 indirectly activates Plcg1/Plcg2.
- Cd80 binds Cd28.
- Cd28 activates Pik3r1 group and Grb2.
- Pik3r1 group indirectly activates Pdpk1.
- Pdpk1 indirectly activates Akt3/Akt2/Akt1.
- Cd86 binds Cd28.
- Nectin3/Nectin2/100774974 [PVR] binds Tigit.
- Tigit activates Grb2.
- Grb2 activates Inpp5d.
- Inpp5d indirectly inhibits Map2k1 group (Map2k1, Map2k2, 103158537 [MAP2K1], 113835540 [MAP2K1]), Pik3r1 group and Traf6.
- Nectin1/100774974 [PVR] binds Cd96.
- Cd96 activates Grb2.

Genes:
- Mylk2 (100755963): myosin light chain kinase 2, skeletal/cardiac muscle isoform X2 [K00907; EC 2.7.11.18]
- Mylk4 (100756400): myosin light chain kinase family member 4 isoform X1 [K00907; EC 2.7.11.18]
- Mylk (100758406): myosin light chain kinase, smooth muscle isoform X1 [K00907; EC 2.7.11.18]
- Mylk3 (100766446): myosin light chain kinase 3 [K00907; EC 2.7.11.18]
- Pik3ca (100689251): phosphatidylinositol 4,5-bisphosphate 3-kinase catalytic subunit alpha isoform isoform X1 [K00922; EC 2.7.1.153]
- Pik3cb (100689252): phosphatidylinositol 4,5-bisphosphate 3-kinase catalytic subunit beta isoform isoform X2 [K00922; EC 2.7.1.153]
- Pik3cd (100769225): phosphatidylinositol 4,5-bisphosphate 3-kinase catalytic subunit delta isoform isoform X2 [K00922; EC 2.7.1.153]
- Plcg1 (100769697): 1-phosphatidylinositol 4,5-bisphosphate phosphodiesterase gamma-1 isoform X2 [K01116; EC 3.1.4.11]
- Ctnnb1 (100773307): catenin beta-1 [K02105]
- Pik3r1 (100750761): phosphatidylinositol 3-kinase regulatory subunit alpha isoform X1 [K02649]
- Pik3r2 (100771181): phosphatidylinositol 3-kinase regulatory subunit beta isoform X2 [K02649]
- 100774067: phosphatidylinositol 3-kinase regulatory subunit gamma isoform X1 [K02649]
- Prkca (100766006): protein kinase C alpha type isoform X2 [K02677; EC 2.7.11.13]
- Gsk3b (100760865): glycogen synthase kinase-3 beta isoform X7 [K03083; EC 2.7.11.26]
- Inpp5d (100764735): phosphatidylinositol 3,4,5-trisphosphate 5-phosphatase 1 isoform X2 [K03084; EC 3.1.3.86]
- Traf6 (100753700): TNF receptor-associated factor 6 [K03175; EC 2.3.2.27]
- Fga (100770138): fibrinogen alpha chain [K03903]
- Fgb (100770424): fibrinogen beta chain isoform X1 [K03904]
- Fgg (100769847): fibrinogen gamma chain [K03905]
- Pard3 (100765823): partitioning defective 3 homolog isoform X20 [K04237]
- Rasa1 (100762440): ras GTPase-activating protein 1 isoform X2 [K04352]
- Rap1a (100751497): ras-related protein Rap-1A [K04353]
- Fgfr1 (100773586): fibroblast growth factor receptor 1 isoform X1 [K04362; EC 2.7.10.1]
- Grb2 (100769627): growth factor receptor-bound protein 2 isoform X1 [K04364]
- Map2k1 (100689403): dual specificity mitogen-activated protein kinase kinase 1 [K04368; EC 2.7.12.2]
- 103158537: Unknown dual specificity mitogen-activated protein kinase kinase 1-like isoform X2 [K04368; EC 2.7.12.2]
- 113835540: dual specificity mitogen-activated protein kinase kinase 1-like isoform X1 [K04368; EC 2.7.12.2]
- Map2k2 (100774204): dual specificity mitogen-activated protein kinase kinase 2 isoform X2 [K04369; EC 2.7.12.2]
- Mapk3 (100753149): mitogen-activated protein kinase 3 isoform X2 [K04371; EC 2.7.11.24]
- Mapk1 (100759514): mitogen-activated protein kinase 1 isoform X2 [K04371; EC 2.7.11.24]
- Rac1 (100756792): ras-related C3 botulinum toxin substrate 1 isoform X1 [K04392]
- 113837706: ras-related C3 botulinum toxin substrate 1-like [K04392]
- Cdc42 (100765433): cell division control protein 42 homolog [K04393]
- Pak1 (100767503): serine/threonine-protein kinase PAK 1 isoform X4 [K04409; EC 2.7.11.1]
- Pak2 (100751503): serine/threonine-protein kinase PAK 2 [K04410; EC 2.7.11.1]
- 100754361: mitogen-activated protein kinase 10 isoform X5 [K04440; EC 2.7.11.24]
- Mapk9 (100764964): mitogen-activated protein kinase 9 isoform X1 [K04440; EC 2.7.11.24]
- Mapk8 (100771734): mitogen-activated protein kinase 8 isoform X1 [K04440; EC 2.7.11.24]
- Mapk14 (100689104): mitogen-activated protein kinase 14 isoform X3 [K04441; EC 2.7.11.24]
- Mapk12 (100754042): mitogen-activated protein kinase 12 isoform X1 [K04441; EC 2.7.11.24]
- Mapk11 (100759172): mitogen-activated protein kinase 11 isoform X2 [K04441; EC 2.7.11.24]
- Mapk13 (100763519): mitogen-activated protein kinase 13 isoform X2 [K04441; EC 2.7.11.24]
- Akt3 (100752454): RAC-gamma serine/threonine-protein kinase [K04456; EC 2.7.11.1]
- Akt2 (100768351): RAC-beta serine/threonine-protein kinase isoform X2 [K04456; EC 2.7.11.1]
- Akt1 (100769460): RAC-alpha serine/threonine-protein kinase isoform X2 [K04456; EC 2.7.11.1]
- 100757042: transforming protein RhoA isoform X1 [K04513]
- Rhoa (100762797): transforming protein RhoA [K04513]
- App (100689222): amyloid-beta precursor protein isoform X2 [K04520]
- Il1rap (100771447): interleukin-1 receptor accessory protein isoform X1 [K04723]
- Scn8a (100764200): sodium channel protein type 8 subunit alpha isoform X8 [K04840]
- Kcna1 (100774150): potassium voltage-gated channel subfamily A member 1 [K04874]
- Kcna2 (100759751): potassium voltage-gated channel subfamily A member 2 [K04875]
- Kcna4 (100764918): potassium voltage-gated channel subfamily A member 4 [K04877]
- Kcna6 (100773853): potassium voltage-gated channel subfamily A member 6 [K04879]
- Kcnq2 (100766596): potassium voltage-gated channel subfamily KQT member 2 isoform X3 [K04927]
- 107977672: potassium voltage-gated channel subfamily KQT member 3 isoform X2 [K04928]
- Trpc6 (100757179): short transient receptor potential channel 6 isoform X1 [K04969]
- Kdr (100756294): vascular endothelial growth factor receptor 2 isoform X2 [K05098; EC 2.7.10.1]
- Ntrk3 (100755800): NT-3 growth factor receptor isoform X7 [K05101; EC 2.7.10.1]
- Il1rapl1 (100767870): interleukin-1 receptor accessory protein-like 1 isoform X2 [K05170]
- Cd80 (100760030): T-lymphocyte activation antigen CD80 [K05412]
- Cd86 (100769382): T-lymphocyte activation antigen CD86 isoform X2 [K05413]
- Baiap2 (100761815): brain-specific angiogenesis inhibitor 1-associated protein 2 isoform X5 [K05627]
- Magi2 (100759337): LOW QUALITY PROTEIN: membrane-associated guanylate kinase, WW and PDZ domain-containing protein 2 isoform X3 [K05629]
- Magi1 (100768378): membrane-associated guanylate kinase, WW and PDZ domain-containing protein 1 isoform X1 [K05631]
- Cdh1 (100758185): cadherin-1 [K05689]
- Actb (100689477): actin, cytoplasmic 1 [K05692]
- Actg1 (113830633): actin, cytoplasmic 2 isoform X2 [K05692]
- 113834584: actin, cytoplasmic 2-like [K05692]
- Ptprf (100766403): receptor-type tyrosine-protein phosphatase F isoform X1 [K05695; EC 3.1.3.48]
- Ptpn6 (100758996): tyrosine-protein phosphatase non-receptor type 6 [K05697; EC 3.1.3.48]
- Actn1 (100755831): alpha-actinin-1 isoform X2 [K05699]
- Actn4 (100766890): alpha-actinin-4 isoform X2 [K05699]
- Vcl (100759958): vinculin isoform X2 [K05700]
- Tjp1 (100773110): tight junction protein ZO-1 isoform X7 [K05701]
- Afdn (100751158): afadin isoform X11 [K05702]
- Fyn (100772355): tyrosine-protein kinase Fyn isoform X2 [K05703; EC 2.7.10.2]
- Src (100757188): proto-oncogene tyrosine-protein kinase Src isoform X2 [K05704; EC 2.7.10.2]
- Itgal (100770691): integrin alpha-L isoform X2 [K05718]
- Itgb1 (100763033): integrin beta-1 isoform X2 [K05719]
- Ptk2 (100759464): focal adhesion kinase 1 isoform X5 [K05725; EC 2.7.10.2]
- Bcar1 (100768861): breast cancer anti-estrogen resistance protein 1 isoform X1 [K05726]
- Csk (100755922): tyrosine-protein kinase CSK [K05728; EC 2.7.10.4]
- Vav2 (100759294): guanine nucleotide exchange factor VAV2 isoform X2 [K05730]
- Vav1 (100765426): proto-oncogene vav isoform X1 [K05730]
- Vav3 (100768658): guanine nucleotide exchange factor VAV3 isoform X5 [K05730]
- Pak3 (100774215): serine/threonine-protein kinase PAK 3 isoform X1 [K05733; EC 2.7.11.1]
- Pak4 (100760399): serine/threonine-protein kinase PAK 4 [K05734; EC 2.7.11.1]
- 100758984: serine/threonine-protein kinase PAK 6 isoform X2 [K05735; EC 2.7.11.1]
- Pak5 (100770198): serine/threonine-protein kinase PAK 5 [K05736; EC 2.7.11.1]
- Git1 (100758194): ARF GTPase-activating protein GIT1 isoform X4 [K05737]
- Arpc5l (100751476): actin-related protein 2/3 complex subunit 5-like protein isoform X2 [K05754]
- Arpc5 (100766799): actin-related protein 2/3 complex subunit 5 isoform X2 [K05754]
- Arpc4 (100756023): actin-related protein 2/3 complex subunit 4 isoform X1 [K05755]
- Arpc3 (100764746): actin-related protein 2/3 complex subunit 3 [K05756]
- 100769123: actin-related protein 2/3 complex subunit 1B [K05757]
- Arpc1b (100774796): actin-related protein 2/3 complex subunit 1B [K05757]
- Arpc1a (100775083): actin-related protein 2/3 complex subunit 1A [K05757]
- Arpc2 (100774430): actin-related protein 2/3 complex subunit 2 [K05758]
- Pxn (100760740): paxillin isoform X1 [K05760]
- Rdx (100752135): radixin [K05762]
- Msn (100751956): moesin [K05763]
- Lyn (100754828): tyrosine-protein kinase Lyn isoform X2 [K05854; EC 2.7.10.2]
- Lck (100759316): tyrosine-protein kinase Lck isoform X1 [K05856; EC 2.7.10.2]
- Plcg2 (100752475): 1-phosphatidylinositol 4,5-bisphosphate phosphodiesterase gamma-2 [K05859; EC 3.1.4.11]
- Prkci (100765819): protein kinase C iota type isoform X1 [K06069; EC 2.7.11.13]
- Nectin1 (100759778): nectin-1 isoform X2 [K06081]
- Lmo7 (100755679): LIM domain only protein 7 isoform X2 [K06084]
- Ssx2ip (100759551): afadin- and alpha-actinin-binding protein isoform X1 [K06085]
- Sorbs1 (100755778): sorbin and SH3 domain-containing protein 1 isoform X15 [K06086]
- F11r (100764378): junctional adhesion molecule A [K06089]
- Pard6b (100761364): partitioning defective 6 homolog beta isoform X2 [K06093]
- Pard6a (100763804): partitioning defective 6 homolog alpha isoform X1 [K06093]
- Mpdz (100752160): multiple PDZ domain protein isoform X1 [K06095]
- 107976993: tight junction protein ZO-2 isoform X2 [K06098]
- Cask (100764902): peripheral plasma membrane protein CASK isoform X1 [K06103; EC 2.7.11.1]
- Sptan1 (100763248): spectrin alpha chain, non-erythrocytic 1 isoform X1 [K06114]
- Sptbn1 (100763016): spectrin beta chain, non-erythrocytic 1 isoform X3 [K06115]
- Sptbn4 (100769207): spectrin beta chain, non-erythrocytic 4 isoform X2 [K06115]
- Sptbn5 (100771467): LOW QUALITY PROTEIN: spectrin beta chain, non-erythrocytic 5 isoform X2 [K06115]
- Pdpk1 (100772477): 3-phosphoinositide-dependent protein kinase 1 isoform X2 [K06276; EC 2.7.11.1]
- Cd2 (100769473): T-cell surface antigen CD2 [K06449]
- Itgam (100758889): integrin alpha-M isoform X2 [K06461]
- Itgax (100757452): integrin alpha-X isoform X2 [K06462]
- Itgb2 (100756135): integrin beta-2 [K06464]
- Cd28 (100769830): T-cell-specific surface glycoprotein CD28 [K06470]
- Cd48 (100753914): CD48 antigen [K06479]
- Itga4 (100762323): integrin alpha-4 [K06483]
- Itga5 (100768174): integrin alpha-5 isoform X2 [K06484]
- Icam1 (100689428): intercellular adhesion molecule 1 precursor [K06490]
- Ncam2 (100766908): neural cell adhesion molecule 2 [K06491]
- Ncam1 (100770418): neural cell adhesion molecule 1 isoform X4 [K06491]
- Itgb3 (100775048): integrin beta-3 isoform X2 [K06493]
- Cd84 (100760770): SLAM family member 5 isoform X2 [K06511]
- Cd96 (100769835): T-cell surface protein tactile [K06517]
- Icam2 (100750973): intercellular adhesion molecule 2 [K06523]
- Nectin2 (100751945): nectin-2 isoform X2 [K06531]
- Slamf1 (100760279): signaling lymphocytic activation molecule isoform X3 [K06536]
- 100774974: poliovirus receptor isoform X2 [K06539]
- L1cam (100769119): neural cell adhesion molecule L1 isoform X1 [K06550]
- 100755286: LOW QUALITY PROTEIN: CD209 antigen-like protein 2 [K06563]
- 100755579: LOW QUALITY PROTEIN: CD209 antigen-like protein C isoform X2 [K06563]
- 100756903: CD209 antigen-like protein A isoform X2 [K06563]
- 100770076: CD209 antigen-like protein A [K06563]
- 100772951: CD209 antigen-like protein E [K06563]
- 100773244: CD209 antigen-like protein D [K06563]
- 100773525: CD209 antigen-like protein B isoform X1 [K06563]
- 100773817: CD209 antigen-like protein C [K06563]
- Cd226 (100762155): CD226 antigen [K06567]
- Cd244 (100753316): natural killer cell receptor 2B4 [K06582]
- Nectin3 (100761089): nectin-3 isoform X1 [K06592]
- Nectin4 (100765550): nectin-4 isoform X3 [K06593]
- Abl1 (100768098): tyrosine-protein kinase ABL1 isoform X2 [K06619; EC 2.7.10.2]
- Nrp1 (100763324): neuropilin-1 isoform X1 [K06724]
- Slamf7 (100753616): SLAM family member 7 [K06733]
- Jam2 (100757794): LOW QUALITY PROTEIN: junctional adhesion molecule B isoform X2 [K06735]
- Cdh2 (100689204): cadherin-2 isoform X2 [K06736]
- Robo1 (100771010): roundabout homolog 1 isoform X1 [K06753]
- Robo2 (100750990): roundabout homolog 2 isoform X1 [K06754]
- Robo3 (100767075): roundabout homolog 3 isoform X2 [K06755]
- Nrcam (100763077): neuronal cell adhesion molecule [K06756]
- Nfasc (100752815): neurofascin isoform X8 [K06757]
- 100759179: contactin-1 isoform X3 [K06759]
- Cntn2 (100753717): contactin-2 [K06760]
- Dcc (100758377): netrin receptor DCC isoform X2 [K06765]
- Mpz (100770558): myelin protein P0 [K06770]
- 113831770: myelin-associated glycoprotein isoform X1 [K06771]
- Ptprd (100760691): LOW QUALITY PROTEIN: receptor-type tyrosine-protein phosphatase delta isoform X8 [K06777; EC 3.1.3.48]
- Ptprs (100770533): receptor-type tyrosine-protein phosphatase S isoform X2 [K06778; EC 3.1.3.48]
- Cadm3 (100757404): cell adhesion molecule 3 isoform X2 [K06780]
- Cadm1 (100766050): LOW QUALITY PROTEIN: cell adhesion molecule 1 isoform X2 [K06781]
- Cadm2 (100773220): cell adhesion molecule 2 [K06782]
- 113837349: cell adhesion molecule 4 [K06783]
- 100752993: roundabout homolog 4 isoform X3 [K06784]
- Jam3 (100758045): junctional adhesion molecule C [K06785]
- Igsf5 (100765526): immunoglobulin superfamily member 5 [K06786]
- Esam (100769354): endothelial cell-selective adhesion molecule [K06787]
- Cxadr (100755073): coxsackievirus and adenovirus receptor isoform X2 [K06788]
- Clmp (100762282): CXADR-like membrane protein isoform X2 [K06789]
- Nrp2 (100754976): neuropilin-2 isoform X1 [K06819]
- Plxna4 (100753940): plexin-A4 isoform X3 [K06820]
- Plxna1 (100760933): plexin-A1 [K06820]
- Plxna3 (100761215): plexin-A3 isoform X1 [K06820]
- Plxna2 (100763940): plexin-A2 isoform X1 [K06820]
- Slit1 (100756902): slit homolog 1 protein [K06838]
- 100752994: slit homolog 2 protein isoform X4 [K06839]
- Ntn1 (100750350): netrin-1 isoform X2 [K06843]
- Slit3 (100766846): slit homolog 3 protein isoform X2 [K06850]
- Foxo1 (100768647): forkhead box protein O1 isoform X2 [K07201]
- Ptpn11 (100771077): tyrosine-protein phosphatase non-receptor type 11 isoform X2 [K07293; EC 3.1.3.48]
- Lcp2 (100766904): lymphocyte cytosolic protein 2 isoform X2 [K07361]
- Nck1 (100769675): cytoplasmic protein NCK1 [K07365]
- Tuba1c (100682526): tubulin alpha-1C chain [K07374]
- Tuba1a (100682527): tubulin alpha-1A chain [K07374]
- Tuba1b (100682528): tubulin alpha-1B chain [K07374]
- Tuba8 (100753526): tubulin alpha-8 chain isoform X1 [K07374]
- Tubal3 (100755907): tubulin alpha chain-like 3 [K07374]
- 100762888: tubulin alpha-3 chain [K07374]
- 100765599: tubulin alpha-8 chain isoform X2 [K07374]
- 100767630: tubulin alpha chain [K07374]
- Tuba4a (100767686): tubulin alpha-4A chain isoform X1 [K07374]
- 113832602: tubulin alpha-1C chain-like [K07374]
- Tubb4b (100689089): tubulin beta-4B chain [K07375]
- Tubb (100689091): tubulin beta-5 chain [K07375]
- Tubb6 (100689363): tubulin beta-6 chain [K07375]
- 100758633: tubulin beta-2B chain isoform X4 [K07375]
- 100760055: tubulin beta-3 chain isoform X2 [K07375]
- 100761889: tubulin beta-2A chain isoform X6 [K07375]
- Tubb4a (100763390): tubulin beta-4A chain isoform X2 [K07375]
- Tubb1 (100772797): tubulin beta-1 chain isoform X2 [K07375]
- Nlgn3 (100755495): neuroligin-3 [K07378]
- Nlgn2 (100759673): neuroligin-2 isoform X2 [K07378]
- Nlgn1 (100761653): neuroligin-1 isoform X2 [K07378]
- 113837845: Unknown LOW QUALITY PROTEIN: neuroligin-4, X-linked-like [K07378]
- Cntnap1 (100751740): contactin-associated protein 1 isoform X2 [K07379]
- Cntnap2 (100761620): contactin-associated protein-like 2 isoform X2 [K07380]
- Unc5b (100760860): netrin receptor UNC5B isoform X1 [K07521]
- Unc5c (100762557): netrin receptor UNC5C isoform X3 [K07521]
- Unc5d (100762594): netrin receptor UNC5D isoform X2 [K07521]
- Unc5a (100766199): netrin receptor UNC5A isoform X4 [K07521]
- 100765202: leucine-rich repeat-containing protein 4C [K07523]
- Srgap1 (100755954): SLIT-ROBO Rho GTPase-activating protein 1 isoform X3 [K07526]
- Srgap2 (100758268): SLIT-ROBO Rho GTPase-activating protein 2 isoform X1 [K07526]
- Srgap3 (100758603): SLIT-ROBO Rho GTPase-activating protein 3 isoform X6 [K07526]
- Rap1b (100769542): ras-related protein Rap-1b [K07836]
- Arf6 (100774654): ADP-ribosylation factor 6 [K07941]
- Sh2d1b (100768725): SH2 domain-containing protein 1B [K07989]
- Sh2d1a (100757143): SH2 domain-containing protein 1A isoform X1 [K07990]
- Ezr (100762541): ezrin [K08007]
- Rapgef2 (100754995): rap guanine nucleotide exchange factor 2 isoform X2 [K08018]
- Rapgef6 (100763755): rap guanine nucleotide exchange factor 6 isoform X12 [K08020]
- Ptprz1 (100751453): receptor-type tyrosine-protein phosphatase zeta isoform X1 [K08114; EC 3.1.3.48]
- Trio (100772244): triple functional domain protein isoform X2 [K08810; EC 2.7.11.1]
- Ank2 (100757830): ankyrin-2 isoform X2 [K09255]
- Ank3 (100767295): ankyrin-3 isoform X12 [K09259]
- 118239462: ankyrin-3-like [K09259]
- Myh10 (100759005): myosin-10 [K10352]
- Myh14 (100770655): myosin-14 [K10352]
- 100771006: myosin-11 [K10352]
- Myh9 (100773282): myosin-9 isoform X2 [K10352]
- 100755644: dynein light chain 1, cytoplasmic isoform X2 [K10418]
- 100755794: dynein light chain 1, cytoplasmic [K10418]
- Dynll2 (100762300): dynein light chain 2, cytoplasmic [K10418]
- 100770402: dynein light chain 1, cytoplasmic [K10418]
- 103159222: dynein light chain 1, cytoplasmic [K10418]
- Map2 (100756420): microtubule-associated protein 2 isoform X1 [K10430]
- Myl6 (100689052): myosin light polypeptide 6 isoform X1 [K12751]
- 100754174: myosin light polypeptide 6 [K12751]
- Myl6b (100766814): myosin light chain 6B [K12751]
- 103163795: myosin light polypeptide 6 [K12751]
- Myl9 (100753477): myosin regulatory light polypeptide 9 [K12755]
- 100773545: myosin regulatory light polypeptide 9 [K12757]
- 100773835: myosin regulatory light chain 12B [K12757]
- Cd2ap (100770360): CD2-associated protein isoform X2 [K13738]
- Dok1 (100760042): docking protein 1 isoform X1 [K14752]
- Rims1 (100758413): regulating synaptic membrane exocytosis protein 1 isoform X3 [K15291]
- Erc1 (100753317): ELKS/Rab6-interacting/CAST family member 1 isoform X1 [K16072]
- Tigit (100774450): T-cell immunoreceptor with Ig and ITIM domains [K16350]
- Lrfn4 (100759646): leucine-rich repeat and fibronectin type-III domain-containing protein 4 [K16357]
- Lrfn5 (100765666): leucine-rich repeat and fibronectin type-III domain-containing protein 5 [K16358]
- Lrrc4b (100758215): LOW QUALITY PROTEIN: leucine-rich repeat-containing protein 4B isoform X2 [K16360]
- Gldn (100752888): gliomedin [K16364]
- Iqgap1 (100757264): ras GTPase-activating-like protein IQGAP1 isoform X1 [K16848]
- Slamf6 (100754502): SLAM family member 6 [K16852]
- Actr2 (100752591): actin-related protein 2 [K17260]
- 100762101: Unknown actin-related protein 2-like isoform X2 [K17260]
- 100763848: Unknown actin-related protein 2-like isoform X2 [K17260]
- 113837597: Unknown LOW QUALITY PROTEIN: actin-related protein 2-like [K17260]
- 118237649: Unknown LOW QUALITY PROTEIN: actin-related protein 2-like [K17260]
- Mbp (100763901): myelin basic protein isoform X2 [K17269]
- Prkcq (100762470): protein kinase C theta type isoform X1 [K18052; EC 2.7.11.13]
- Nphs2 (100752714): podocin isoform X1 [K18268]
- Actr3b (100750418): actin-related protein 3B [K18584]
- Actr3 (100759010): actin-related protein 3 [K18584]
- Pmp22 (100762867): peripheral myelin protein 22 isoform X2 [K19289]
- Prkcb (100760922): protein kinase C beta type isoform X2 [K19662; EC 2.7.11.13]
- Prkcg (100762950): protein kinase C gamma type isoform X2 [K19663; EC 2.7.11.13]
- Nck2 (100762895): cytoplasmic protein NCK2 [K19862]
- Mtss2 (100758555): protein MTSS 2 isoform X2 [K20128]
- Mtss1 (100762499): protein MTSS 1 isoform X8 [K20128]
- Dok2 (100764015): docking protein 2 [K20234]
- Grip1 (100767728): glutamate receptor-interacting protein 1 isoform X1 [K20251]
- Grip2 (100774140): glutamate receptor-interacting protein 2 isoform X2 [K20251]
- Caskin2 (100769048): caskin-2 isoform X1 [K21952]
- Caskin1 (100769762): caskin-1 isoform X2 [K21952]
- Wasl (100757697): neural Wiskott-Aldrich syndrome protein isoform X2 [K23612]
- Sptbn2 (100758389): spectrin beta chain, non-erythrocytic 2 [K23932]
- Epb41l3 (100751173): band 4.1-like protein 3 isoform X1 [K23961]
- Epb41l1 (100751805): band 4.1-like protein 1 isoform X1 [K23961]
- Epb41l2 (100756569): band 4.1-like protein 2 isoform X5 [K23961]
- Mpp3 (100751861): MAGUK p55 subfamily member 3 isoform X2 [K24049]
- Mpp7 (100772723): MAGUK p55 subfamily member 7 [K24049]
- Nphs1 (100773617): nephrin isoform X2 [K24496]
- 100761100: myelin P2 protein isoform X1 [K24977]
- Slitrk1 (100754536): SLIT and NTRK-like protein 1 isoform X2 [K25832]
- Slitrk2 (100750784): SLIT and NTRK-like protein 2 isoform X2 [K25833]
- Slitrk3 (100773151): SLIT and NTRK-like protein 3 [K25834]
- Slitrk5 (100767298): SLIT and NTRK-like protein 5 isoform X2 [K25836]
- Slitrk6 (100765815): SLIT and NTRK-like protein 6 [K25837]
- Kirrel3 (100762032): kin of IRRE-like protein 3 [K25874]
- Kirrel2 (100773329): kin of IRRE-like protein 2 isoform X2 [K25874]
- Kirrel1 (100774583): kin of IRRE-like protein 1 isoform X1 [K25874]
- 100752430: liprin-alpha-2 isoform X4 [K26226]
- Ppfia4 (100760564): liprin-alpha-4 isoform X2 [K26226]
- Ppfia3 (100770934): liprin-alpha-3 isoform X1 [K26226]
- Ppfia1 (100773150): liprin-alpha-1 isoform X1 [K26226]
- Jaml (100767539): junctional adhesion molecule-like isoform X2 [K28137]
- Pals2 (100757964): MAGUK p55 subfamily member 6 isoform X2 [K28619]
